TCA cycle III (animals) in Ectocarpus fasciculatus
Subsystem of 16bestgem Ectocarpus fasciculatus MALE, a genome-scale metabolic model of Ectocarpus fasciculatus. It holds 8 reactions and 27 genes.

1. (S)-Malate hydro-lyase (FUMHYDR-RXN)
   (S)-malate <-> fumarate + H2O  (cytosol)
   Genes: (E_fasciculatus_M_contig34_11075_1) or (E_fasciculatus_M_contig81_17848_1) or (E_fasciculatus_M_contig39_11977_1) or (E_fasciculatus_M_contig128_2521_1)

2. Beta-ketoglutaric-isocitric carboxylase (ISOCITRATE-DEHYDROGENASE-NAD+-RXN)
   D-threo-isocitrate + NAD+ -> 2-oxoglutarate + CO2 + NADH  (cytosol)
   Genes: (E_fasciculatus_M_contig248_8222_1) or (E_fasciculatus_M_contig266_8895_1) or (E_fasciculatus_M_contig266_8895_1 and E_fasciculatus_M_contig266_8896_1) or (E_fasciculatus_M_contig266_8896_1) or (E_fasciculatus_M_contig203_6755_1)

3. 2-oxoglutarate dehydrogenase complex (2OXOGLUTARATEDEH-RXN)
   2-oxoglutarate + CoA + NAD+ -> succinyl-CoA + CO2 + NADH  (cytosol)
   Genes: (E_fasciculatus_M_contig264_8830_1) or (E_fasciculatus_M_contig224_7527_1) or (E_fasciculatus_M_contig208_6879_1) or (E_fasciculatus_M_contig31_10416_1)

4. Succinate:CoA ligase (ADP-forming) (SUCCCOASYN-RXN)
   succinate + CoA + ATP <-> succinyl-CoA + ADP + phosphate  (cytosol)
   Genes: (E_fasciculatus_M_contig226_7562_1) or (E_fasciculatus_M_contig147_3695_1)

5. Succinate:CoA ligase (GDP-forming) (SUCCINATE--COA-LIGASE-GDP-FORMING-RXN)
   succinate + GTP + CoA <-> succinyl-CoA + GDP + phosphate  (cytosol)
   Genes: (E_fasciculatus_M_contig226_7562_1) or (E_fasciculatus_M_contig147_3695_1)

6. (S)-malate:NAD+ oxidoreductase (MALATE-DEH-RXN)
   (S)-malate + NAD+ <-> oxaloacetate + NADH + H+  (cytosol)
   Genes: (E_fasciculatus_M_contig22_7388_1) or (E_fasciculatus_M_contig327_10815_1) or (E_fasciculatus_M_contig11_1387_1) or (E_fasciculatus_M_contig296_9740_1) or (E_fasciculatus_M_contig183_5568_1) or (E_fasciculatus_M_contig183_5568_1 and E_fasciculatus_M_contig11_1387_1) or (E_fasciculatus_M_contig242_8120_1)

7. Citrate oxaloacetate-lyase ((pro-3S)-CH2COO- -> acetyl-CoA) (CITSYN-RXN)
   acetyl-CoA + H2O + oxaloacetate -> citrate + CoA + H+  (cytosol)
   Genes: (E_fasciculatus_M_contig202_6720_1) or (E_fasciculatus_M_contig137_3091_1)

8. succinate dehydrogenase (irreversible) (SUCCINATE-DEHYDROGENASE-UBIQUINONE-RXN)
   a ubiquinone + succinate -> a ubiquinol + fumarate  (cytosol)
   Genes: (E_fasciculatus_M_contig162_4638_1) or (E_fasciculatus_M_contig73_16992_1) or (E_fasciculatus_M_contig21_7019_1) or (E_fasciculatus_M_contig73_16993_1) or (E_fasciculatus_M_contig98_19075_1)

Genes: E_fasciculatus_M_contig264_8830_1, E_fasciculatus_M_contig224_7527_1, E_fasciculatus_M_contig208_6879_1, E_fasciculatus_M_contig31_10416_1, E_fasciculatus_M_contig202_6720_1, E_fasciculatus_M_contig137_3091_1, E_fasciculatus_M_contig34_11075_1, E_fasciculatus_M_contig81_17848_1, E_fasciculatus_M_contig39_11977_1, E_fasciculatus_M_contig128_2521_1, E_fasciculatus_M_contig248_8222_1, E_fasciculatus_M_contig266_8895_1, E_fasciculatus_M_contig266_8896_1, E_fasciculatus_M_contig203_6755_1, E_fasciculatus_M_contig22_7388_1, E_fasciculatus_M_contig327_10815_1, E_fasciculatus_M_contig11_1387_1, E_fasciculatus_M_contig296_9740_1, E_fasciculatus_M_contig183_5568_1, E_fasciculatus_M_contig242_8120_1, E_fasciculatus_M_contig226_7562_1, E_fasciculatus_M_contig147_3695_1, E_fasciculatus_M_contig162_4638_1, E_fasciculatus_M_contig73_16992_1, E_fasciculatus_M_contig21_7019_1, E_fasciculatus_M_contig73_16993_1, E_fasciculatus_M_contig98_19075_1